# RNA processing > pre-mRNA splicing > U2-type-intron-specific major spliceosome > U2 small nuclear ribonucleoprotein particle (snRNP) > pre-mRNA splicing factor (SFPS/DRT111)

Organism: Coffea canephora
Source: MapMan bin assignment (PLAZA 5.0)

Genes assigned to this bin (1):
- Cc09_g08070

Identifier: 16.2.1.2.8
Parent bin: RNA processing > pre-mRNA splicing > U2-type-intron-specific major spliceosome > U2 small nuclear ribonucleoprotein particle (snRNP)
